Target: FAM174A
Organism: Homo sapiens
Evidence: text mining, prediction, high-throughput screens or automatic expansion of pathway diagrams; not curated as such by hand
Identifier: Q8TBP5
Protein name: Membrane protein FAM174A

Text-mined or predicted regulation:
- HIF1A (Hypoxia-inducible factor 1-alpha) regulates transcription of FAM174A [HTRIdb, PAZAR, DoRothEA confidence D; PMID 19828020]
- Transcription factors without a cited paper, each regulates transcription of FAM174A: CEBPA, CTCF, EGR1, ESR1, ETS1, FOXA1, GATA2, GATA3, SOX2, STAT1, TFAP2C [PAZAR, DoRothEA confidence D]